Organism: Thermococcus peptonophilus. Proteins placed by automatic annotation (unreviewed entries).

Member: diphthine synthase (EC 2.1.1.98). Genes: dphB (A0127_03225, A0A142CTZ6)
  2-[(3S)-amino-3-carboxypropyl]-L-histidyl-[translation elongation factor 2] + 3 S-adenosyl-L-methionine = diphthine-[translation elongation factor 2] + 3 S-adenosyl-L-homocysteine + 3 H(+) [RHEA:36415]
Member: 2-(3-amino-3-carboxypropyl)histidine synthase (EC 2.5.1.108). Genes: A0127_04575 (A0A142CUP2)
  L-histidyl-[translation elongation factor 2] + S-adenosyl-L-methionine = 2-[(3S)-amino-3-carboxypropyl]-L-histidyl-[translation elongation factor 2] + S-methyl-5'-thioadenosine + H(+) [RHEA:36783]

Pathway: peptidyl-diphthamide biosynthesis (protein modification) in Thermococcus peptonophilus.
